EMBL GEMs Thermogemmatispora carboxidivorans PM5: Purine and Pyrimidine Biosynthesis
Organism: Thermogemmatispora carboxidivorans PM5
20 reactions and 19 genes.
The model file names no subsystems; reactions are grouped by the subsystem or pathway that their identifiers have in BiGG, VMH, KEGG or MetaCyc, so a group may be only a fragment of its pathway.

1. Adenylosuccinate synthase, EC 6.3.4.4
   L-Aspartate + GTP + IMP => N6-(1,2-Dicarboxyethyl)-AMP + GDP + 2 H+ + Phosphate  (cytosol)
   Genes: WP_052889142.1

2. Adenylsuccinate lyase, EC 4.3.2.2
   N6-(1,2-Dicarboxyethyl)-AMP <=> AMP + Fumarate  (cytosol)

3. Phosphoribosylaminoimidazolecarboxamide formyltransferase, EC 2.1.2.3
   10-Formyltetrahydrofolate + 5-Amino-1-(5-Phospho-D-ribosyl)imidazole-4-carboxamide <=> 5-Formamido-1-(5-phospho-D-ribosyl)imidazole-4-carboxamide + 5,6,7,8-Tetrahydrofolate  (cytosol)
   Genes: WP_052890942.1

4. Phosphoribosylglycinamide formyltransferase, EC 2.1.2.2
   10-Formyltetrahydrofolate + N1-(5-Phospho-D-ribosyl)glycinamide <=> N2-Formyl-N1-(5-phospho-D-ribosyl)glycinamide + H+ + 5,6,7,8-Tetrahydrofolate  (cytosol)
   Genes: WP_052891587.1

5. Phosphoribosylformylglycinamidine synthase, EC 6.3.5.3
   ATP + N2-Formyl-N1-(5-phospho-D-ribosyl)glycinamide + L-Glutamine + H2O => ADP + 2-(Formamido)-N1-(5-phospho-D-ribosyl)acetamidine + L-Glutamate + H+ + Phosphate  (cytosol)

6. Phosphoribosylaminoimidazole synthase, EC 6.3.3.1
   ATP + 2-(Formamido)-N1-(5-phospho-D-ribosyl)acetamidine => ADP + 5-amino-1-(5-phospho-D-ribosyl)imidazole + 2 H+ + Phosphate  (cytosol)
   Genes: WP_081839260.1

7. Phosphoribosylaminoimidazole carboxylase, EC 6.3.4.18
   5-amino-1-(5-phospho-D-ribosyl)imidazole + ATP + Bicarbonate => 5-phosphoribosyl-5-carboxyaminoimidazole + ADP + H+ + Phosphate  (cytosol)
   Genes: WP_052891274.1 or WP_081838460.1

8. Phosphoribosylaminoimidazole carboxylase (mutase rxn), EC 5.4.99.18
   5-amino-1-(5-phospho-D-ribosyl)imidazole-4-carboxylate <=> 5-phosphoribosyl-5-carboxyaminoimidazole  (cytosol)
   Genes: WP_052891274.1 or WP_081838460.1

9. Aspartate carbamoyltransferase, EC 2.1.3.2
   L-Aspartate + Carbamoyl phosphate => N-Carbamoyl-L-aspartate + H+ + Phosphate  (cytosol)
   Genes: WP_052887697.1 or WP_052887698.1

10. Dihydroorotase, EC 3.5.2.3
   (S)-Dihydroorotate + H2O <=> N-Carbamoyl-L-aspartate + H+  (cytosol)
   Genes: WP_052887698.1

11. CTP synthase (glutamine), EC 6.3.4.2
   ATP + L-Glutamine + H2O + UTP => ADP + CTP + L-Glutamate + 2 H+ + Phosphate  (cytosol)
   Genes: WP_052890552.1

12. Dihydoorotic acid dehydrogenase  irreversible, EC 1.3.99.11
   (S)-Dihydroorotate + O2 => Hydrogen peroxide + Orotate  (cytosol)

13. Orotate phosphoribosyltransferase, EC 2.4.2.10
   Orotidine 5'-phosphate + Diphosphate <=> Orotate + 5-Phospho-alpha-D-ribose 1-diphosphate  (cytosol)
   Genes: WP_052888815.1 or WP_081838683.1

14. Glutamine phosphoribosyldiphosphate amidotransferase, EC 2.4.2.14
   L-Glutamine + H2O + 5-Phospho-alpha-D-ribose 1-diphosphate => L-Glutamate + Diphosphate + 5-Phospho-beta-D-ribosylamine  (cytosol)
   Genes: WP_052891276.1

15. Phosphoribosylglycinamide synthase, EC 6.3.4.13
   ATP + Glycine + 5-Phospho-beta-D-ribosylamine <=> ADP + N1-(5-Phospho-D-ribosyl)glycinamide + H+ + Phosphate  (cytosol)
   Genes: WP_052891275.1

16. IMP dehydrogenase, EC 1.1.1.205
   H2O + IMP + Nicotinamide adenine dinucleotide => H+ + Nicotinamide adenine dinucleotide - reduced + Xanthosine 5'-phosphate  (cytosol)
   Genes: WP_052891055.1 or WP_081838507.1

17. GMP synthase, EC 6.3.5.2
   ATP + Ammonium + Xanthosine 5'-phosphate => AMP + GMP + 2 H+ + Diphosphate  (cytosol)
   Genes: WP_052889722.1 or WP_052891568.1

18. Guanylate kinase  GMPdATP, EC 2.7.4.8
   DATP + GMP <=> DADP + GDP  (cytosol)
   Genes: WP_081838594.1

19. GMP synthase, EC 6.3.5.2
   ATP + L-Glutamine + H2O + Xanthosine 5'-phosphate => AMP + L-Glutamate + GMP + 2 H+ + Diphosphate  (cytosol)
   Genes: WP_052889722.1 or WP_052891568.1

20. Orotidine-5'-phosphate decarboxylase, EC 4.1.1.23
   H+ + Orotidine 5'-phosphate => CO2 + UMP  (cytosol)
   Genes: WP_052888816.1 or WP_081838683.1

Genes: WP_052889142.1, WP_052890942.1, WP_052891274.1, WP_081838460.1, WP_052887697.1, WP_052887698.1, WP_052890552.1, WP_052891587.1, WP_081838594.1, WP_052891276.1, WP_052889722.1, WP_052891568.1, WP_052891055.1, WP_081838507.1, WP_052888816.1, WP_081838683.1, WP_052888815.1, WP_052891275.1, WP_081839260.1